Target: Eomes
Organism: Mus musculus (translated from human by orthology)
Evidence: text mining, prediction, high-throughput screens or automatic expansion of pathway diagrams; not curated as such by hand
Identifier: O54839
Protein name: Eomesodermin homolog

Text-mined or predicted regulation:
1. Foxa2 (Hepatocyte nuclear factor 3-beta) induces transcription of Eomes [ExTRI; PMID 10974533]
2. Noto (Homeobox protein notochord) induces transcription of Eomes [ExTRI; PMID 24006458]
3. Pax6 (Paired box protein Pax-6) induces transcription of Eomes [GEREDB; PMID 19521500]
4. Pou4f2 (POU domain, class 4, transcription factor 2) induces transcription of Eomes [GEREDB; PMID 18077589]
5. Stat5a (Signal transducer and activator of transcription 5A) induces transcription of Eomes [ExTRI; PMID 24006458]
6. Tbr1 (T-box brain protein 1) induces transcription of Eomes [ExTRI; PMID 10974533]
7. Tbx21 (T-box transcription factor TBX21) induces transcription of Eomes [ExTRI; PMID 24006458]
8. Transcription factors without a cited paper, each regulates transcription of Eomes: Cebpa, Ctcf, E2f1, Egr1, Ets1, Foxa1, Foxp1, Gata2, Hnf4a, Mitf, Prdm14, Runx1, Stat1, Tal1, Tfap2c, Znf263 [PAZAR, DoRothEA confidence D]; Ctbp2, Suz12, Tcf12 [ENCODE-proximal]; Ep300 [ENCODE-distal]; Lef1, Pcgf2, Smad4 [ReMap, DoRothEA confidence D]